Organism: Pseudohalioglobus sediminis. Proteins placed by automatic annotation (unreviewed entries).

Member: enoyl-[acyl-carrier-protein] reductase (NADH) (EC 1.3.1.9); trans-2-enoyl-CoA reductase (NAD(+)) (EC 1.3.1.44). Genes: fabV (F0M18_03775, A0A5B0X5G5)
  a 2,3-saturated acyl-[ACP] + NAD(+) = a (2E)-enoyl-[ACP] + NADH + H(+) [RHEA:10240]
  a 2,3-saturated acyl-CoA + NAD(+) = a (2E)-enoyl-CoA + NADH + H(+) [RHEA:18177]
Member: 3-hydroxyacyl-[acyl-carrier-protein] dehydratase (EC 4.2.1.59); trans-2-decenoyl-[acyl-carrier-protein] isomerase (EC 5.3.3.14). Genes: fabA (F0M18_18470, A0A5B0WPF9)
  a (3R)-hydroxyacyl-[ACP] = a (2E)-enoyl-[ACP] + H2O [RHEA:13097]
  (3R)-hydroxydecanoyl-[ACP] = (2E)-decenoyl-[ACP] + H2O [RHEA:41860]
  (2E)-decenoyl-[ACP] = (3Z)-decenoyl-[ACP] [RHEA:23568]
Member: 3-oxoacyl-[acyl-carrier-protein] reductase (EC 1.1.1.100). Genes: fabG (F0M18_04725, A0A5B0X1L2)
  a (3R)-hydroxyacyl-[ACP] + NADP(+) = a 3-oxoacyl-[ACP] + NADPH + H(+) [RHEA:17397]
Member: beta-ketoacyl-[acyl-carrier-protein] synthase I (EC 2.3.1.41). Genes: fabB (F0M18_18475, A0A5B0WPT6)
  a fatty acyl-[ACP] + malonyl-[ACP] + H(+) = a 3-oxoacyl-[ACP] + holo-[ACP] + CO2 [RHEA:22836]
  (3Z)-decenoyl-[ACP] + malonyl-[ACP] + H(+) = 3-oxo-(5Z)-dodecenoyl-[ACP] + holo-[ACP] + CO2 [RHEA:54940]
Member: beta-ketoacyl-[acyl-carrier-protein] synthase I (EC 2.3.1.41); beta-ketoacyl-[acyl-carrier-protein] synthase II (EC 2.3.1.179). Genes: fabF (F0M18_04715, A0A5B0X1G1)
  a fatty acyl-[ACP] + malonyl-[ACP] + H(+) = a 3-oxoacyl-[ACP] + holo-[ACP] + CO2 [RHEA:22836]
  (9Z)-hexadecenoyl-[ACP] + malonyl-[ACP] + H(+) = 3-oxo-(11Z)-octadecenoyl-[ACP] + holo-[ACP] + CO2 [RHEA:55040]
Other members. Genes: F0M18_11825 (A0A5B0WUC5), F0M18_11080 (A0A5B0X1P7), acpP (F0M18_04720, A0A5B0X4E8)

Pathway: fatty acid biosynthesis (lipid metabolism) in Pseudohalioglobus sediminis.
